Peptidoglycan biosynthesis in Proteus mirabilis HI4320

Class: Cell wall biogenesis. Proteins placed by automatic annotation (unreviewed entries).

Member: UDP-N-acetylmuramate dehydrogenase (EC 1.3.1.98). Genes: murB (PMI3248, B4F1H7)
  UDP-N-acetyl-alpha-D-muramate + NADP(+) = UDP-N-acetyl-3-O-(1-carboxyvinyl)-alpha-D-glucosamine + NADPH + H(+) [RHEA:12248]
Member: UDP-N-acetylmuramoyl-L-alanine--D-glutamate ligase (EC 6.3.2.9). Genes: murD (PMI2072, B4F113)
  UDP-N-acetyl-alpha-D-muramoyl-L-alanine + D-glutamate + ATP = UDP-N-acetyl-alpha-D-muramoyl-L-alanyl-D-glutamate + ADP + phosphate + H(+) [RHEA:16429]
Member: UDP-N-acetylmuramoyl-L-alanyl-D-glutamate--2,6-diaminopimelate ligase (EC 6.3.2.13). Genes: murE (PMI2075, B4F116)
  UDP-N-acetyl-alpha-D-muramoyl-L-alanyl-D-glutamate + meso-2,6-diaminopimelate + ATP = UDP-N-acetyl-alpha-D-muramoyl-L-alanyl-gamma-D-glutamyl-meso-2,6-diaminopimelate + ADP + phosphate + H(+) [RHEA:23676]
Member: peptidoglycan glycosyltransferase (EC 2.4.99.28). Genes: mrcB (PMI0204, B4EUE0), rodA (PMI0425, B4EV06), mtgA (PMI3680, B4EXN0), pbpC (PMI1850, B4EZT8), mrcA (PMI3021, B4F031), ftsW (PMI2071, B4F112)
  [GlcNAc-(1->4)-Mur2Ac(oyl-L-Ala-gamma-D-Glu-L-Lys-D-Ala-D-Ala)](n)-di-trans,octa-cis-undecaprenyl diphosphate + beta-D-GlcNAc-(1->4)-Mur2Ac(oyl-L-Ala-gamma-D-Glu-L-Lys-D-Ala-D-Ala)-di-trans,octa-cis-undecaprenyl diphosphate = [GlcNAc-(1->4)-Mur2Ac(oyl-L-Ala-gamma-D-Glu-L-Lys-D-Ala-D-Ala)](n+1)-di-trans,octa-cis-undecaprenyl diphosphate + di-trans,octa-cis-undecaprenyl diphosphate + H(+) [RHEA:23708]
Member: UDP-N-acetylmuramoyl-tripeptide--D-alanyl-D-alanine ligase (EC 6.3.2.10). Genes: murF (PMI2074, B4F115)
  D-alanyl-D-alanine + UDP-N-acetyl-alpha-D-muramoyl-L-alanyl-gamma-D-glutamyl-meso-2,6-diaminopimelate + ATP = UDP-N-acetyl-alpha-D-muramoyl-L-alanyl-gamma-D-glutamyl-meso-2,6-diaminopimeloyl-D-alanyl-D-alanine + ADP + phosphate + H(+) [RHEA:28374]
Other members. Genes: dacC (PMI0669, B4ET08), PMI0730 (B4ET42), mviN (PMI1101, B4ETN3), PMI0351 (B4EUT3), dacA (PMI0423, B4EV04), pbpA (PMI0426, B4EV07), PMI1410 (B4EX45), ftsI (PMI2076, B4F117)
